Acetyl-CoA biosynthesis in Brucella tritici

Class: Metabolic intermediate biosynthesis. Proteins placed by automatic annotation (unreviewed entries).

Sub-pathway: acetyl-CoA from acetate
Step 1 of 2: acetate kinase (EC 2.7.2.1). Genes: ackA (F9K91_21725, A0A833CGT5)
  acetate + ATP = acetyl phosphate + ADP [RHEA:11352]
